Gut microbiome atlas model msp_0148c: Pyruvate metabolism
Organism: Veillonella infantium (metagenomic species pangenome msp_0148c)
10 reactions.
The model file names no subsystems; reactions are grouped by the subsystem or pathway that their identifiers have in BiGG, VMH, KEGG or MetaCyc, so a group may be only a fragment of its pathway.

reaction | equation | compartment | EC | gene rule | PMID
(S)-Malate:NADP+ oxidoreductase(oxaloacetate-decarboxylating) | NAD + L-Malate <=> NADH + CO2 + Pyruvate | cytosol | 1.1.1.38, 1.1.1.39, 1.1.1.40, 4.1.1.3 | - | -
ATP:pyruvate,water phosphotransferase | H2O + ATP + Pyruvate => Phosphate + AMP + Phosphoenolpyruvate + H+ | cytosol | 2.7.9.2 | - | -
NTP:pyruvate O2-phosphotransferase | Phosphoenolpyruvate + NDP => Pyruvate + NTP | cytosol | 2.7.1.40 | - | -
Acetyl-CoA:formate C-acetyltransferase | CoA + Pyruvate => Acetyl-CoA + Formate | cytosol | 2.3.1.54 | - | -
(S)-Malate:NADP+ oxidoreductase(oxaloacetate-decarboxylating) | NADP + L-Malate <=> NADPH + CO2 + Pyruvate | cytosol | 1.1.1.38, 1.1.1.39, 1.1.1.40, 4.1.1.3 | - | -
Acetyl adenylate:CoA ligase (AMP-forming) | CoA + Acetyl adenylate => AMP + Acetyl-CoA | cytosol | 6.2.1.1 | - | -
Acetate:CoA ligase (AMP-forming) | PPi + Acetyl adenylate => ATP + Acetate + H+ | cytosol | 6.2.1.1 | - | -
Pyruvate:ferricytochrome-b1 oxidoreductase | CO2 + Acetate + 2 H+ + Ferrocytochrome b1 => H2O + Pyruvate + Ferricytochrome b1 | cytosol | 1.2.2.2 | - | -
S-(2-Hydroxyacyl)glutathione hydrolase | H2O + (R)-S-Lactoylglutathione => GSH + H+ + D-Lactate | cytosol | 3.1.2.6 | - | -
(R)-S-Lactoylglutathione methylglyoxal-lyase (isomerizing) | (R)-S-Lactoylglutathione => GSH + 2-Oxopropanal | cytosol | 4.4.1.5 | - | -